Pathway: Glyoxylate and dicarboxylate metabolism - Vicia villosa (hairy vetch)
KEGG pathway vvo00630
Organism: Vicia villosa (hairy vetch) (Eukaryotes > Plants > Eudicots > Pea family)
Derived from the reference map by orthology, which does not show that the pathway is active here.
Class: Metabolism > Carbohydrate metabolism

## Glyoxylate cycle (module M00012, complete in this genome)
1) Acetyl-CoA + Oxaloacetate <=> Citrate. Citrate + CoA <=> Acetyl-CoA + H2O + Oxaloacetate (R00351, EC 2.3.3.1). Catalysed by citrate synthase: 131662448, 131662451, 131594952, 131630847.
2) Citrate <=> cis-Aconitate. Citrate <=> cis-Aconitate + H2O (R01325, EC 4.2.1.3). Catalysed by aconitate hydratase: 131629066, 131652005, 131601759, 131639026.
3) cis-Aconitate <=> Isocitrate. Isocitrate <=> cis-Aconitate + H2O (R01900, EC 4.2.1.3). Catalysed by aconitate hydratase: 131629066, 131652005, 131601759, 131639026.
4) Isocitrate => Glyoxylate. Isocitrate <=> Succinate + Glyoxylate (R00479, EC 4.1.3.1). Catalysed by isocitrate/methylisocitrate lyase: 131641422, 131606739.
5) Acetyl-CoA + Glyoxylate <=> (S)-Malate. (S)-Malate + CoA <=> Acetyl-CoA + H2O + Glyoxylate (R00472, EC 2.3.3.9). Catalysed by malate synthase: 131616580, 131639267.
6) (S)-Malate <=> Oxaloacetate. (S)-Malate + NAD+ <=> Oxaloacetate + NADH + H+ (R00342, EC 1.1.1.37). Catalysed by malate dehydrogenase: 131644289, 131595816, 131616072, 131621225; malate dehydrogenase: 131652301, 131635218, 131620371, 131620374, 131602794.

## Photorespiration (module M00532, partly present)
1) D-Ribulose 1,5-bisphosphate => 2-Phosphoglycolate + 3-Phospho-D-glycerate. D-Ribulose 1,5-bisphosphate + Oxygen <=> 3-Phospho-D-glycerate + 2-Phosphoglycolate (R03140, EC 4.1.1.39). Catalysed by ribulose-bisphosphate carboxylase small chain: 131624339, 131608735, 131608736, 131608737, 131608746, 131608747, 131608748, 131608749, 131608750, 131627916, 131628620, 131652969.
2) 2-Phosphoglycolate => Glycolate. 2-Phosphoglycolate + H2O <=> Glycolate + Orthophosphate (R01334, EC 3.1.3.18). Catalysed by phosphoglycolate phosphatase: 131609721, 131629356, 131595373.
3) Glycolate + Oxygen <=> Glyoxylate + Hydrogen peroxide (R00475, EC 1.1.3.15). Catalysed by (S)-2-hydroxy-acid oxidase: 131603498, 131603537, 131603538, 131603539, 131603541, 131603543, 131628009, 131598896, 131656690.
4) Hydrogen peroxide => Oxygen. 2 Hydrogen peroxide <=> Oxygen + 2 H2O (R00009, EC 1.11.1.6). Catalysed by catalase: 131660330.
5) From the product of step 3: Glyoxylate + L-Glutamate => 2-Oxoglutarate + Glycine. Glycine + 2-Oxoglutarate <=> Glyoxylate + L-Glutamate (R00372, EC 2.6.1.4, 2.6.1.44). Catalysed by alanine-glyoxylate transaminase / serine-glyoxylate transaminase / serine-pyruvate transaminase: 131624583, 131629461, 131617847; glutamate--glyoxylate aminotransferase: 131650650.
* Alternative to step 5: Glyoxylate => Glycine. L-Alanine + Glyoxylate <=> Pyruvate + Glycine (R00369, EC 2.6.1.44). Catalysed by alanine-glyoxylate transaminase / serine-glyoxylate transaminase / serine-pyruvate transaminase: 131624583, 131629461, 131617847; glutamate--glyoxylate aminotransferase: 131650650.
6) Glycine => L-Serine. 5,10-Methylenetetrahydrofolate + Glycine + H2O <=> Tetrahydrofolate + L-Serine (R00945, EC 2.1.2.1). Catalysed by glycine hydroxymethyltransferase: 131623235, 131641314, 131662029, 131607923, 131644815, 131645157, 131645186, 131631511, 131632806, 131639610.
7) L-Serine + Glyoxylate <=> Hydroxypyruvate + Glycine (R00588, EC 2.6.1.45). Catalysed by alanine-glyoxylate transaminase / serine-glyoxylate transaminase / serine-pyruvate transaminase: 131624583, 131629461, 131617847.
8) Hydroxypyruvate => D-Glycerate. D-Glycerate + NAD+ <=> Hydroxypyruvate + NADH + H+ (R01388, EC 1.1.1.29, 1.1.1.81). Catalysed by glycerate dehydrogenase: 131609626, 131646096; glyoxylate/hydroxypyruvate reductase: 131609543, 131618393, 131618394, 131618395, 131638836, 131618392. Alternatively: D-Glycerate + NADP+ <=> Hydroxypyruvate + NADPH + H+ (R01392, EC 1.1.1.79, 1.1.1.81). Catalysed by glyoxylate/hydroxypyruvate reductase: 131609543, 131618393, 131618394, 131618395, 131638836, 131618392; glyoxylate/succinic semialdehyde reductase: 131607313, 131648258, 131616570, 131621774.
9) D-Glycerate => 3-Phospho-D-glycerate. ATP + D-Glycerate <=> ADP + 3-Phospho-D-glycerate (R01514, EC 2.7.1.31). Catalysed by D-glycerate 3-kinase: 131624959, 131654108.
10) From the product of step 7: Glycine => Ammonia. Glycine + Tetrahydrofolate + NAD+ <=> 5,10-Methylenetetrahydrofolate + Ammonia + CO2 + NADH + H+ (R01221, EC 1.4.1.27). Catalysed by glycine cleavage system P protein (glycine dehydrogenase): 131596406; dihydrolipoyl dehydrogenase: 131630643, 131631046, 131595267; glycine cleavage system T protein (aminomethyltransferase): 131626915, 131636760; glycine cleavage system H protein: 131607383, 131646961, 131597786, 131638859.

## Further reactions
* Acetyl-CoA => Acetoacetyl-CoA. 2 Acetyl-CoA <=> CoA + Acetoacetyl-CoA (R00238, EC 2.3.1.9). Catalysed by acetyl-CoA C-acetyltransferase: 131661624, 131626326, 131617737.
* Formate <=> CO2. Formate + NAD+ <=> H+ + CO2 + NADH (R00519, EC 1.17.1.9). Catalysed by formate dehydrogenase: 131625271, 131652743.
* Oxalate => Oxalyl-CoA. ATP + Oxalate + CoA <=> AMP + Diphosphate + Oxalyl-CoA (R01558, EC 6.2.1.8). Catalysed by oxalate---CoA ligase: 131653132.
* Glycolate <=> Glyoxylate. Glycolate + NADP+ <=> Glyoxylate + NADPH + H+ (R00465, EC 1.1.1.79). Catalysed by glyoxylate/hydroxypyruvate reductase: 131609543, 131618393, 131618394, 131618395, 131638836, 131618392; glyoxylate/succinic semialdehyde reductase: 131607313, 131648258, 131616570, 131621774.
* Glycolate <=> Glyoxylate. Glycolate + NAD+ <=> Glyoxylate + NADH + H+ (R00717, EC 1.1.1.29). Catalysed by glycerate dehydrogenase: 131609626, 131646096.
* L-Glutamate => L-Glutamine. ATP + L-Glutamate + Ammonia <=> ADP + Orthophosphate + L-Glutamine (R00253, EC 6.3.1.2). Catalysed by glutamine synthetase: 131661204, 131661850, 131625523, 131594453, 131595487, 131617505, 131640393, 131640394, 131640395.
* L-Glutamine + 2-Oxoglutarate => L-Glutamate. 2 L-Glutamate + 2 Oxidized ferredoxin <=> L-Glutamine + 2-Oxoglutarate + 2 Reduced ferredoxin + 2 H+ (R00021, EC 1.4.7.1). Catalysed by glutamate synthase (ferredoxin): 131622195.
* Acetate => Acetyl-CoA. ATP + Acetate + CoA <=> AMP + Diphosphate + Acetyl-CoA (R00235, EC 6.2.1.1). Catalysed by acetyl-CoA synthetase: 131609876; acetate/butyrate---CoA ligase: 131594966, 131631060, 131634006.
* N-Formylderivatives => Formate. Formamide + H2O <=> Formate + Ammonia (R00524, EC 3.5.1.49). Catalysed by formamidase: 131604321, 131638865.
* N-Formylderivatives => Formate. 10-Formyltetrahydrofolate + H2O <=> Formate + Tetrahydrofolate (R00944, EC 3.5.1.10). Catalysed by formyltetrahydrofolate deformylase: 131629912, 131652362, 131634417.

## Compounds on the reference map, across all species
Oxygen; CO2; Ammonia; Pyruvate; Acetyl-CoA; L-Glutamate; 2-Oxoglutarate; Hydrogen peroxide; Acetate; Oxaloacetate; Glycine; Succinate; Glyoxylate; Formate; L-Glutamine; L-Serine; Succinyl-CoA; Propanoyl-CoA; Glycerone phosphate; Butanoyl-CoA; (S)-Malate; Citrate; Glycolate; Hydroxypyruvate; 3-Phospho-D-glycerate; Oxalate; D-Glycerate; Glycolaldehyde; Isocitrate; Oxalyl-CoA; Acetoacetyl-CoA; cis-Aconitate; meso-Tartaric acid; 2-Phospho-D-glycerate; (S)-Methylmalonyl-CoA; Formyl-CoA; Crotonoyl-CoA; Pentanoyl-CoA; (R,R)-Tartaric acid; Dihydroxyfumarate; 2-Phosphoglycolate; 4-Hydroxy-2-oxoglutarate; 2-Hydroxy-3-oxopropanoate; D-Ribulose 1,5-bisphosphate; (R)-Methylmalonyl-CoA; Ethylene glycol; Mesaconate; 3-Ethylmalate; 3-Oxalomalate; 3-Propylmalate; Formyl phosphate; 2-Hydroxy-3-oxoadipate; 2-Hydroxy-3-oxosuccinate; trans-2,3-Epoxysuccinate; (R)-3-Hydroxybutanoyl-CoA; L-threo-3-Methylaspartate; L-Malyl-CoA; L-erythro-3-Methylmalyl-CoA; 2-Methylfumaryl-CoA; N-Formylderivatives; (2S)-Ethylmalonyl-CoA; (2S)-Methylsuccinyl-CoA; (2R)-Ethylmalonyl-CoA; D-Ribulose 1-phosphate

## Modules complete in this genome
* Glyoxylate cycle (M00012)
* Glycine cleavage system (M00621)

## Related pathways
* Glycolysis / Gluconeogenesis; Citrate cycle (TCA cycle); Pentose phosphate pathway; Ascorbate and aldarate metabolism; Fatty acid degradation; Purine metabolism; Alanine, aspartate and glutamate metabolism; Glycine, serine and threonine metabolism; Pyruvate metabolism; Carbon fixation by Calvin cycle; Vitamin B6 metabolism; Nitrogen metabolism
